Alpha-ribazole biosynthesis in Acidiphilium multivorum AIU301

Class: Nucleoside biosynthesis. Proteins placed by automatic annotation (unreviewed entries).

Sub-pathway: alpha-ribazole from 5,6-dimethylbenzimidazole
Step 1 of 2: nicotinate-nucleotide--dimethylbenzimidazole phosphoribosyltransferase (EC 2.4.2.21). Genes: cobT (ACMV_P1_00740, F0J703)
  5,6-dimethylbenzimidazole + nicotinate beta-D-ribonucleotide = alpha-ribazole 5'-phosphate + nicotinate + H(+) [RHEA:11196]
